Organism: Zea mays CML247
Source: MaizeGDB_E2P2_CML247 E2P2 pathway table (computationally predicted pathway/genome database)

Reactions in order:
1. 2 L-arginine + 3 NADPH + H+ + 4 dioxygen => 2 L-citrulline + 2 nitric oxide + 3 NADP+ + 4 H2O (EC 1.14.13.39)
   enzyme: nitric-oxide synthase (NADPH), encoded by Zm00023ab201660, Zm00023ab215890, Zm00023ab320650
   follows step 3
2. L-aspartate + L-citrulline + ATP => H+ + L-arginino-succinate + diphosphate + AMP (EC 6.3.4.5)
   enzyme: argininosuccinate synthase, encoded by Zm00023ab423470
3. L-arginino-succinate => L-arginine + fumarate (EC 4.3.2.1)
   enzyme: argininosuccinate lyase, encoded by Zm00023ab407130

Genes (5): Zm00023ab201660, Zm00023ab215890, Zm00023ab320650, Zm00023ab423470, Zm00023ab407130

The pathway described above is: nitric oxide biosynthesis II (mammals)

Identifier: PWY-4983
Synonyms: L-citrulline-NO cycle; L-citrulline-nitric oxide cycle
Pathway class: L-arginine Degradation; Nitric Oxide Biosynthesis; L-arginine Biosynthesis
Evidence in the reference record: computational

Summary (from the reference record of this pathway):
General background: The metabolism of L-arginine comprises various pathways that overlap and interconnect with each other such as the arginine biosynthesis II (acetyl cycle), urea cycle and the citrulline-nitric oxide cycle (this pathway). Nitric oxide (NO), the main product of this cycle, has been established for some time as a unique type of biological messenger in animal cells [PMID 17513437]. Moreover, also plants have been shown to produce NO in a variety of biochemical and chemical processes. NO has been reported to play an important role in signal transduction pathways and is included in such vital physiological responses as modulation of hormonal, wounding and defense responses, and regulation of cell death [PMID 11286923] [PMID 15231269]. About the pathway: The biosynthesis of NO in both plants and animals is primarily catalyzed by nitric oxide synthase (NOS). The debate whether or not NOS exists and operates in plants is ongoing. However, a nitric oxide synthase (AtNOS1) producing NO while converting L-arginine to citrulline has been identified and partially characterized in Arabidopsis thaliana [PMID 14526079]. Nevertheless, the controversies about the enzyme [PMID 17030145] demands further investigation to shed light on biosynthesis and regulation of NO production in plants. Argininosuccinate synthetase (ASS, EC 6.3.4.5) catalyses the condensation of citrulline and aspartate to form argininosuccinate, the immediate precursor of arginine. This enzyme has not yet been identified in Arabidopsis thaliana but the presence of argininosuccinate in Arabidopsis substantiates the existence of the reaction. The final step, the reversible conversion of argininosuccinate to arginate and fumarate catalyzed by the argininosuccinate lyase has been demonstrated in Arabidopsis; the enzyme was partially purified and characterized from Arabidopsis leaves [PMID 17651442]. This enzyme, together with argininosuccinate synthetase is also constituent of the arginine biosynthesis and the urea cycle indicating the complex regulation of these pathways in plants.
